UMP biosynthesis via salvage pathway in Aliiroseovarius halocynthiae

Class: Pyrimidine metabolism. Proteins placed by automatic annotation (unreviewed entries).

Sub-pathway: UMP from uracil
Step 1 of 1: uracil phosphoribosyltransferase (EC 2.4.2.9). Genes: upp (FIL88_09535, A0A545SR68)
  UMP + diphosphate = 5-phospho-alpha-D-ribose 1-diphosphate + uracil [RHEA:13017]
